A KEGG organism pathway
Organism: Anser brachyrhynchus (Pink-footed goose)
Genes are placed on KEGG's reference pathway by orthology. The organism may not use every step.
Only part of this genome's gene assignments is listed here.

Reaction sequence 1:
Step 1: L-Arginine => Guanidinoacetate. L-Arginine + Glycine <=> L-Ornithine + Guanidinoacetate (R00565, EC 2.1.4.1). Catalysed by glycine amidinotransferase: GATM (308200963).
Step 2: Guanidinoacetate => Creatine. S-Adenosyl-L-methionine + Guanidinoacetate <=> S-Adenosyl-L-homocysteine + Creatine (R01883, EC 2.1.1.2). Catalysed by guanidinoacetate N-methyltransferase: GAMT (308181961).
Step 3: Creatine => Phosphocreatine. ATP + Creatine <=> ADP + Phosphocreatine (R01881, EC 2.7.3.2). Catalysed by creatine kinase: CKMT1A (308176233), CKB (308196720).
Step 4: Phosphocreatine => Creatinine. Phosphocreatine <=> Creatinine + Orthophosphate (R07420). Non-enzymatic.

Reaction sequence 2 (genes listed for only part of it):
Step 1: Betaine => N,N-Dimethylglycine. Betaine + L-Homocysteine <=> N,N-Dimethylglycine + L-Methionine (R02821, EC 2.1.1.5). Catalysed by betaine-homocysteine S-methyltransferase: LOC308185247 (308185247).
Step 2: N,N-Dimethylglycine => Sarcosine. Reaction R01565.
Step 3: Sarcosine => Glycine. Sarcosine + Tetrahydrofolate + Electron-transferring flavoprotein <=> Glycine + 5,10-Methylenetetrahydrofolate + Reduced electron-transferring flavoprotein (R00611, EC 1.5.8.3). Catalysed by sarcosine dehydrogenase: SARDH (308180303).

Reaction sequence 3 (genes listed for only part of it):
Step 1: Glycine + Lipoylprotein => [Protein]-S8-aminomethyldihydrolipoyllysine + CO2. Reaction R03425.
Step 2: [Protein]-S8-aminomethyldihydrolipoyllysine + Tetrahydrofolate <=> Dihydrolipoylprotein + 5,10-Methylenetetrahydrofolate + Ammonia (R04125, EC 2.1.2.10). Catalysed by glycine cleavage system T protein (aminomethyltransferase): AMT (308200625).
Step 3: Dihydrolipoylprotein => Lipoylprotein. Dihydrolipoylprotein + NAD+ <=> Lipoylprotein + NADH + H+ (R03815, EC 1.8.1.4). Catalysed by dihydrolipoyl dehydrogenase: DLD (308180253).
Step 4: From the substrate of step 2: Glycine + Tetrahydrofolate => Ammonia + 5,10-Methylenetetrahydrofolate. Glycine + Tetrahydrofolate + NAD+ <=> 5,10-Methylenetetrahydrofolate + Ammonia + CO2 + NADH + H+ (R01221, EC 1.4.1.27). Catalysed by dihydrolipoyl dehydrogenase: DLD; glycine cleavage system T protein (aminomethyltransferase): AMT.

Further reactions:
Sarcosine => Glycine. Sarcosine + H2O + Oxygen <=> Glycine + Formaldehyde + Hydrogen peroxide (R00610, EC 1.5.3.1). Catalysed by sarcosine oxidase / L-pipecolate oxidase: PIPOX (308180896).
L-Serine => Pyruvate. L-Serine <=> Pyruvate + Ammonia (R00220, EC 4.3.1.19). Catalysed by threonine dehydratase: LOC308197176 (308197176).
O-Phospho-L-serine => L-Serine. O-Phospho-L-serine + H2O <=> L-Serine + Orthophosphate (R00582, EC 3.1.3.3). Catalysed by phosphoserine phosphatase: PSPH (308180973).
L-Serine + L-Homocysteine => L-Cystathionine. L-Serine + L-Homocysteine <=> L-Cystathionine + H2O (R01290, EC 4.2.1.22). Catalysed by cystathionine beta-synthase: LOC308188606 (308188606), LOC308188607 (308188607).
Choline => Betaine aldehyde. Choline + Acceptor <=> Betaine aldehyde + Reduced acceptor (R01025, EC 1.1.99.1). Catalysed by choline dehydrogenase: CHDH (308200508).
L-Threonine <=> Glycine. L-Threonine <=> Glycine + Acetaldehyde (R00751, EC 4.1.2.48). Catalysed by threonine aldolase: LOC308179987 (308179987).
Glycine => Glyoxylate. Glycine + H2O + Oxygen <=> Glyoxylate + Ammonia + Hydrogen peroxide (R00366, EC 1.4.3.3). Catalysed by D-amino-acid oxidase: DAO (308179175).
Glycine <=> L-Allothreonine. L-Allothreonine <=> Glycine + Acetaldehyde (R06171, EC 4.1.2.48). Catalysed by threonine aldolase: LOC308179987.
L-Threonine => 2-Oxobutanoate. L-Threonine <=> 2-Oxobutanoate + Ammonia (R00996, EC 4.3.1.19). Catalysed by threonine dehydratase: LOC308197176.
L-Threonine => L-2-Amino-3-oxobutanoic acid. L-Threonine + NAD+ <=> L-2-Amino-3-oxobutanoic acid + NADH + H+ (R01465, EC 1.1.1.103). Catalysed by threonine 3-dehydrogenase: LOC308192310 (308192310).
L-Serine => L-Cysteine. L-Serine + Hydrogen sulfide <=> L-Cysteine + H2O (R00891, EC 4.2.1.22). Catalysed by cystathionine beta-synthase: LOC308188606, LOC308188607.
D-Glycerate <=> Hydroxypyruvate. D-Glycerate + NAD+ <=> Hydroxypyruvate + NADH + H+ (R01388, EC 1.1.1.81). Catalysed by glyoxylate/hydroxypyruvate reductase: GRHPR (308186081).
D-Glycerate <=> Hydroxypyruvate. D-Glycerate + NADP+ <=> Hydroxypyruvate + NADPH + H+ (R01392, EC 1.1.1.79, 1.1.1.81). Catalysed by glyoxylate/hydroxypyruvate reductase: GRHPR.
2-Phospho-D-glycerate <=> 3-Phospho-D-glycerate (R01518, EC 5.4.2.11). Catalysed by 2,3-bisphosphoglycerate-dependent phosphoglycerate mutase: PGAM1 (308197030); bisphosphoglycerate/phosphoglycerate mutase: BPGM (308198289).

Name of this pathway: Glycine, serine and threonine metabolism - Anser brachyrhynchus (Pink-footed goose)
KEGG pathway abrc00260
Class: Metabolism > Amino acid metabolism

Modules complete in this genome:
Creatine pathway (M00047)
Betaine metabolism, animals, betaine => glycine (M00974)
